Lysine biosynthesis in Methylobacterium nodulans ORS 2060

Genome GCF_000022085.1 (Alphaproteobacteria); 10 of 12 orthologous groups present.

- MetL1, Aspartate kinase (COG0527; EC 2.7.2.4): MNOD_RS00510 (WP_012634396.1, 411 aa)
  L-aspartate + ATP = 4-phospho-L-aspartate + ADP
- Asd, Aspartate-semialdehyde dehydrogenase (COG0136; EC 1.2.1.11): MNOD_RS01170 (WP_015926995.1, 344 aa)
  L-aspartate 4-semialdehyde + phosphate + NADP(+) = 4-phospho-L-aspartate + NADPH + H(+)
- DapA, 4-hydroxy-tetrahydrodipicolinate synthase (COG0329; EC 4.3.3.7): MNOD_RS07040 (WP_015928151.1, 306 aa), MNOD_RS07140 (WP_015928172.1, 300 aa), MNOD_RS18570 (WP_015930479.1, 299 aa), MNOD_RS18685 (WP_015930497.1, 299 aa), MNOD_RS18760 (WP_015930511.1, 299 aa), MNOD_RS19040 (WP_015930569.1, 299 aa), MNOD_RS23550 (WP_015931475.1, 299 aa), MNOD_RS26695 (WP_015932085.1, 297 aa), MNOD_RS31585 (WP_015933022.1, 294 aa), MNOD_RS35860 (WP_015933868.1, 309 aa), MNOD_RS37360 (WP_015934137.1, 313 aa), MNOD_RS39660 (WP_012631237.1, 355 aa), MNOD_RS40050 (WP_012631313.1, 306 aa), MNOD_RS40945 (WP_015926862.1, 297 aa)
  L-aspartate 4-semialdehyde + pyruvate = (2S,4S)-4-hydroxy-2,3,4,5-tetrahydrodipicolinate + H2O + H(+)
- DapB, 4-hydroxy-tetrahydrodipicolinate reductase (COG0289; EC 1.17.1.8): MNOD_RS02185 (WP_015927198.1, 265 aa)
  (1) (S)-2,3,4,5-tetrahydrodipicolinate + NAD(+) + H2O = (2S,4S)-4-hydroxy-2,3,4,5-tetrahydrodipicolinate + NADH + H(+). (2) (S)-2,3,4,5-tetrahydrodipicolinate + NADP(+) + H2O = (2S,4S)-4-hydroxy-2,3,4,5-tetrahydrodipicolinate + NADPH + H(+)
- DapD, Tetrahydrodipicolinate N-succinyltransferase (COG2171; EC 2.3.1.117): MNOD_RS04885 (WP_015927721.1, 281 aa)
  (S)-2,3,4,5-tetrahydrodipicolinate + succinyl-CoA + H2O = (S)-2-succinylamino-6-oxoheptanedioate + CoA
- AbgB, N-acetyldiaminopimelate deacetylase (COG1473; EC 3.5.1.47): MNOD_RS01200 (WP_015927002.1, 388 aa), MNOD_RS06550 (WP_015928052.1, 471 aa), MNOD_RS13935 (WP_015929551.1, 388 aa), MNOD_RS15965 (WP_043748813.1, 67 aa)
  N-acetyl-(2S,6S)-2,6-diaminopimelate + H2O = (2S,6S)-2,6-diaminopimelate + acetate
- DapF, Diaminopimelate epimerase (COG0253; EC 5.1.1.7): MNOD_RS00865 (WP_015926942.1, 293 aa)
  (2S,6S)-2,6-diaminopimelate = meso-2,6-diaminopimelate
- LysA, Diaminopimelate decarboxylase (COG0019; EC 4.1.1.20): MNOD_RS07925 (WP_015928333.1, 388 aa), MNOD_RS08090 (WP_015928365.1, 430 aa), MNOD_RS32835 (WP_015933262.1, 403 aa)
  meso-2,6-diaminopimelate + H(+) = L-lysine + CO2
- ARO8, 2-aminoadipate aminotransferase (COG1167; EC 2.6.1.39): MNOD_RS09345 (WP_015928612.1, 427 aa), MNOD_RS18670 (WP_015930494.1, 463 aa), MNOD_RS18740 (WP_015930507.1, 464 aa), MNOD_RS19060 (WP_015930572.1, 461 aa), MNOD_RS32340 (WP_015933163.1, 476 aa), MNOD_RS32800 (WP_015933254.1, 463 aa), MNOD_RS34090 (WP_015933511.1, 478 aa), MNOD_RS39905 (WP_012631286.1, 471 aa)
  L-2-aminoadipate + 2-oxoglutarate = 2-oxoadipate + L-glutamate
- LysX, LysW-2-aminoadipate ligase (COG0189; EC 6.3.2.43): MNOD_RS03510 (WP_015927459.1, 318 aa), MNOD_RS10750 (WP_015928896.1, 366 aa), MNOD_RS23110 (WP_015931385.1, 406 aa), MNOD_RS28410 (WP_015932426.1, 311 aa)
  [amino-group carrier protein]-C-terminal-L-glutamate + L-2-aminoadipate + ATP = [amino-group carrier protein]-C-terminal-N-(1,4-dicarboxybutan-1-yl)-L-glutamine + ADP + phosphate + H(+)
Not found in this genome: Lys2b (COG3320), Saccharopine reductase (COG1748)
